histamine signaling pathway, immunological
Chlorocebus sabaeus, Rat Genome Database Pathway Ontology annotations

Histamine signaling is important for the central and to some extent the peripheral nervous systems and is also involved in the immune responses. Histamine signaling engages four G-protein coupled receptors (GPCR). In the immune system/inflammatory it involves receptors H2 and H4. H2 couples to Galphas.

Identifier: PW:0002119
Parent terms: is a signaling pathway pertinent to immunity; is a histamine signaling pathway
Evidence codes: ISO sequence orthology

Genes annotated directly: ISO from SMPDB (9):
- PRKACB (protein kinase cAMP-activated catalytic subunit beta)
- HRH2 (histamine receptor H2)
- ESR1 (estrogen receptor 1)
- GNB1 (G protein subunit beta 1)
- ADCY2 (adenylate cyclase 2)
- GNAS (GNAS complex locus)
- GNG12 (G protein subunit gamma 12)
- PPP1CA (protein phosphatase 1 catalytic subunit alpha)
- CREB1 (cAMP responsive element binding protein 1)
